Organism: Teichococcus deserti. Proteins placed by automatic annotation (unreviewed entries).

Other members. Genes: BKE38_18960 (A0A1V2GYH9), BKE38_11750 (A0A1V2H317)

Pathway: UDP-alpha-D-xylose biosynthesis (nucleotide-sugar biosynthesis) in Teichococcus deserti.
